# Phenylalanine, tyrosine and tryptophan biosynthesis - Corynebacterium epidermidicanis
KEGG pathway cei00400
Organism: Corynebacterium epidermidicanis (Prokaryotes > Bacteria > Actinomycetota > Corynebacterium)
Derived from the reference map by orthology, which does not show that the pathway is active here.
Class: Metabolism > Amino acid metabolism

[Shikimate pathway, phosphoenolpyruvate + erythrose-4P => chorismate (module M00022, complete in this genome)]
Step 1: Phosphoenolpyruvate + D-Erythrose 4-phosphate => 2-Dehydro-3-deoxy-D-arabino-heptonate 7-phosphate. Phosphoenolpyruvate + D-Erythrose 4-phosphate + H2O <=> 2-Dehydro-3-deoxy-D-arabino-heptonate 7-phosphate + Orthophosphate (R01826, EC 2.5.1.54). Catalysed by 3-deoxy-7-phosphoheptulonate synthase: CEPID_04390, CEPID_08450.
Step 2: 2-Dehydro-3-deoxy-D-arabino-heptonate 7-phosphate => 3-Dehydroquinate. 2-Dehydro-3-deoxy-D-arabino-heptonate 7-phosphate <=> 3-Dehydroquinate + Orthophosphate (R03083, EC 4.2.3.4). Catalysed by 3-dehydroquinate synthase: aroB (CEPID_06945).
Step 3: 3-Dehydroquinate <=> 3-Dehydroshikimate. 3-Dehydroquinate <=> 3-Dehydroshikimate + H2O (R03084, EC 4.2.1.10). Catalysed by 3-dehydroquinate dehydratase II: aroQ2 (CEPID_06940).
Step 4: 3-Dehydroshikimate <=> Shikimate. Shikimate + NADP+ <=> 3-Dehydroshikimate + NADPH + H+ (R02413, EC 1.1.1.25). Catalysed by shikimate dehydrogenase: CEPID_04845.
Step 5: Shikimate => Shikimate 3-phosphate. ATP + Shikimate <=> ADP + Shikimate 3-phosphate (R02412, EC 2.7.1.71). Catalysed by shikimate kinase: aroK (CEPID_06950).
Step 6: Shikimate 3-phosphate <=> 5-O-(1-Carboxyvinyl)-3-phosphoshikimate. Phosphoenolpyruvate + Shikimate 3-phosphate <=> Orthophosphate + 5-O-(1-Carboxyvinyl)-3-phosphoshikimate (R03460, EC 2.5.1.19). Catalysed by 3-phosphoshikimate 1-carboxyvinyltransferase: aroA (CEPID_03325).
Step 7: 5-O-(1-Carboxyvinyl)-3-phosphoshikimate => Chorismate. 5-O-(1-Carboxyvinyl)-3-phosphoshikimate <=> Chorismate + Orthophosphate (R01714, EC 4.2.3.5). Catalysed by chorismate synthase: aroC (CEPID_06955).

[Tryptophan biosynthesis, chorismate => tryptophan (module M00023, complete in this genome)]
Step 1: Chorismate => Anthranilate. Chorismate + Ammonia <=> Anthranilate + Pyruvate + H2O (R00985, EC 4.1.3.27). Catalysed by anthranilate synthase component I: CEPID_12530; anthranilate synthase component II: CEPID_12535. Alternatively: Chorismate + L-Glutamine <=> Anthranilate + Pyruvate + L-Glutamate (R00986, EC 4.1.3.27). Catalysed by anthranilate synthase component I: CEPID_12530; anthranilate synthase component II: CEPID_12535.
Step 2: Anthranilate <=> N-(5-Phospho-D-ribosyl)anthranilate. N-(5-Phospho-D-ribosyl)anthranilate + Diphosphate <=> Anthranilate + 5-Phospho-alpha-D-ribose 1-diphosphate (R01073, EC 2.4.2.18). Catalysed by anthranilate phosphoribosyltransferase: trpD (CEPID_12540).
Step 3: N-(5-Phospho-D-ribosyl)anthranilate <=> 1-(2-Carboxyphenylamino)-1-deoxy-D-ribulose 5-phosphate (R03509, EC 5.3.1.24). Catalysed by indole-3-glycerol phosphate synthase / phosphoribosylanthranilate isomerase: CEPID_12545; phosphoribosyl isomerase A: hisA (CEPID_08090).
Step 4: 1-(2-Carboxyphenylamino)-1-deoxy-D-ribulose 5-phosphate <=> Indoleglycerol phosphate. 1-(2-Carboxyphenylamino)-1-deoxy-D-ribulose 5-phosphate <=> Indoleglycerol phosphate + CO2 + H2O (R03508, EC 4.1.1.48). Catalysed by indole-3-glycerol phosphate synthase: CEPID_08065; indole-3-glycerol phosphate synthase / phosphoribosylanthranilate isomerase: CEPID_12545.
Step 5: Indoleglycerol phosphate <=> L-Tryptophan. L-Serine + Indoleglycerol phosphate <=> L-Tryptophan + D-Glyceraldehyde 3-phosphate + H2O (R02722, EC 4.2.1.20). Catalysed by tryptophan synthase alpha chain: trpA (CEPID_12555); tryptophan synthase beta chain: trpB2 (CEPID_12525), trpB (CEPID_12550).

[Phenylalanine biosynthesis, chorismate => phenylpyruvate => phenylalanine (module M00024, partly present)]
Step 1: Chorismate <=> Prephenate (R01715, EC 5.4.99.5). Catalysed by chorismate mutase: CEPID_03860.
Step 2: Prephenate => Phenylpyruvate. Prephenate <=> Phenylpyruvate + H2O + CO2 (R01373, EC 4.2.1.51). Catalysed by prephenate dehydratase: pheA (CEPID_11740).
Step 3: Phenylpyruvate <=> L-Phenylalanine. L-Phenylalanine + 2-Oxoglutarate <=> Phenylpyruvate + L-Glutamate (R00694, EC 2.6.1.9). Catalysed by histidinol-phosphate aminotransferase: hisC (CEPID_08115), CEPID_08775, pat (CEPID_09210).

[Tyrosine biosynthesis, chorismate => HPP => tyrosine (module M00025, partly present)]
Step 1: Chorismate <=> Prephenate. Reaction R01715 (CEPID_03860), as in step 1 of module M00024.
Step 2: Prephenate <=> 3-(4-Hydroxyphenyl)pyruvate. Prephenate + NAD+ <=> 3-(4-Hydroxyphenyl)pyruvate + CO2 + NADH + H+ (R01728, EC 1.3.1.12). Catalysed by prephenate dehydrogenase: tyrA (CEPID_01105).
Step 3: 3-(4-Hydroxyphenyl)pyruvate <=> L-Tyrosine. L-Tyrosine + 2-Oxoglutarate <=> 3-(4-Hydroxyphenyl)pyruvate + L-Glutamate (R00734, EC 2.6.1.9). Catalysed by histidinol-phosphate aminotransferase: hisC, CEPID_08775, pat.

[Further reactions]
- L-Arogenate => L-Phenylalanine. L-Arogenate <=> L-Phenylalanine + H2O + CO2 (R00691, EC 4.2.1.51). Catalysed by prephenate dehydratase: pheA.
- Indoleglycerol phosphate <=> Indole. Indoleglycerol phosphate <=> Indole + D-Glyceraldehyde 3-phosphate (R02340, EC 4.2.1.20). Catalysed by tryptophan synthase alpha chain: trpA; tryptophan synthase beta chain: trpB2, trpB.
- Indole => L-Tryptophan. L-Serine + Indole <=> L-Tryptophan + H2O (R00674, EC 4.2.1.20). Catalysed by tryptophan synthase alpha chain: trpA; tryptophan synthase beta chain: trpB2, trpB.

[Compounds on the reference map, across all species]
Phosphoenolpyruvate; L-Tryptophan; L-Phenylalanine; L-Tyrosine; Anthranilate; 5-Phospho-alpha-D-ribose 1-diphosphate; Phenylpyruvate; 3,4-Dihydroxybenzoate; Chorismate; Prephenate; D-Erythrose 4-phosphate; Quinate; D-Fructose 1,6-bisphosphate; L-Aspartate 4-semialdehyde; Indole; Shikimate; 3-Hydroxybenzoate; L-Arogenate; 3-Dehydroquinate; D-Fructose 1-phosphate; 3-(4-Hydroxyphenyl)pyruvate; 5-O-(1-Carboxyvinyl)-3-phosphoshikimate; 1-(2-Carboxyphenylamino)-1-deoxy-D-ribulose 5-phosphate; 3-Dehydroshikimate; Shikimate 3-phosphate; Indoleglycerol phosphate; N-(5-Phospho-D-ribosyl)anthranilate; 2-Dehydro-3-deoxy-D-arabino-heptonate 7-phosphate; 6-Deoxy-5-ketofructose 1-phosphate; 2-Amino-3,7-dideoxy-D-threo-hept-6-ulosonic acid; L-Homophenylalanine; 2-Oxo-4-phenylbutyric acid; 2-Benzylmalic acid; 3-Benzylmalic acid; (4R,5R)-4,5-Dihydroxycyclohexa-1(6),2-diene-1-carboxylate

[Modules complete in this genome]
- Shikimate pathway, phosphoenolpyruvate + erythrose-4P => chorismate (M00022)
- Tryptophan biosynthesis, chorismate => tryptophan (M00023)

[Related pathways]
- Glycolysis / Gluconeogenesis; Pentose phosphate pathway; Ubiquinone and other terpenoid-quinone biosynthesis; Tyrosine metabolism; Phenylalanine metabolism; Benzoate degradation; Tryptophan metabolism; Carbon fixation by Calvin cycle; Folate biosynthesis; Biosynthesis of siderophore group nonribosomal peptides
